Organism: Gracilibacillus halophilus YIM-C55.5. Proteins placed by automatic annotation (unreviewed entries).

Sub-pathway: L-cysteine from L-serine
Step 1 of 2: serine O-acetyltransferase (EC 2.3.1.30). Genes: J416_13826 (N4W6M7)
  L-serine + acetyl-CoA = O-acetyl-L-serine + CoA [RHEA:24560]
Step 2 of 2: cysteine synthase (EC 2.5.1.47). Genes: J416_15507 (N4W5T5), J416_04576 (N4WBI1)
  O-acetyl-L-serine + hydrogen sulfide = L-cysteine + acetate [RHEA:14829]

Pathway: L-cysteine biosynthesis (amino-acid biosynthesis) in Gracilibacillus halophilus YIM-C55.5.
